Organism: Mus musculus (translated from human by orthology)

Regulation collected from pathway and interaction resources:
1. Ar (Androgen receptor) regulates transcription of [this gene product] [HTRIdb; PMID 20610535]
2. Foxp3 (Forkhead box protein P3) regulates transcription of [this gene product] [HTRIdb; PMID 20554955]

Target: Cdkal1
Identifier: Q91WE6
Protein name: Threonylcarbamoyladenosine tRNA methylthiotransferase